A KEGG organism pathway
Organism: Roseovarius phycicola (Prokaryotes > Bacteria > Alphaproteobacteria > Roseovarius)
Projected from a reference pathway through KEGG orthologs, so not all of it need apply to this organism.
Only part of this genome's gene assignments is listed here.

Reactions:
- (S)-Mandelate <=> (R)-Mandelate (R03791, EC 5.1.2.2). Catalysed by mandelate racemase: RZ517_00250.
- Benzamide => Benzoate. Benzamide + H2O <=> Benzoate + Ammonia (R05590, EC 3.5.1.4). Catalysed by amidase: RZ517_11540.

Name of this pathway: Aminobenzoate degradation - Roseovarius phycicola
KEGG pathway rphc00627
Class: Metabolism > Xenobiotics biodegradation and metabolism
